Streptomycin biosynthesis - Clostridium botulinum B1 Okra
KEGG pathway cbb00521
Organism: Clostridium botulinum B1 Okra (Prokaryotes > Bacteria > Clostridia > Clostridium)
Projected from a reference pathway through KEGG orthologs, so not all of it need apply to this organism.
Class: Metabolism > Biosynthesis of other secondary metabolites

Streptomycin is an aminocyclitol-aminoglycoside antibiotic produced by Streptomyces griseus. Streptomycin consists of aminocyclitol (streptidine), 6-deoxyhexose (streptose), and N-methyl-L-glucosamine moieties, which are formed by independent biosynthetic pathways. All of the moieties are derived from D-glucose. The streptidine moiety is synthesized via myo-inositol, which is then oxidized at C-1 and transaminated to give scyllo-inosamine. After phosphorylation, the compound is transamidinated by arginine. The same procedure is repeated at the C-3 position. The streptose moiety is made from D-glucose via a dTDP-glucose pathway. The exact biosynthetic route for the N-methyl-L-glucosamine moiety is unknown, though the biosynthetic gene cluster have been proposed.

dTDP-L-Rha biosynthesis, Glc-1P => dTDP-L-Rha (module M00793, complete in this genome):
Step 1: D-Glucose 1-phosphate => dTDP-glucose. dTTP + D-Glucose 1-phosphate <=> Diphosphate + dTDP-glucose (R02328, EC 2.7.7.24). Catalysed by glucose-1-phosphate thymidylyltransferase: rfbA (CLD_1861), CLD_2572.
Step 2: dTDP-glucose => dTDP-4-oxo-6-deoxy-D-glucose. dTDP-glucose <=> dTDP-4-oxo-6-deoxy-D-glucose + H2O (R06513, EC 4.2.1.46). Catalysed by dTDP-glucose 4,6-dehydratase: rfbB (CLD_1863), rfbB (CLD_2571).
Step 3: dTDP-4-oxo-6-deoxy-D-glucose <=> dTDP-4-dehydro-beta-L-rhamnose (R06514, EC 5.1.3.13). Catalysed by dTDP-4-dehydrorhamnose 3,5-epimerase: rfbC (CLD_1864).
Step 4: dTDP-4-dehydro-beta-L-rhamnose => dTDP-L-rhamnose. dTDP-L-rhamnose + NADP+ <=> dTDP-4-dehydro-beta-L-rhamnose + NADPH + H+ (R02777, EC 1.1.1.133). Catalysed by dTDP-4-dehydrorhamnose reductase: rfbD (CLD_1862).

Further reactions:
  D-Glucose 1-phosphate <=> D-Glucose 6-phosphate (R08639, EC 5.4.2.2). Catalysed by phosphoglucomutase: CLD_0855, CLD_1425.
  D-Glucose => D-Glucose 6-phosphate. ATP + D-Glucose <=> ADP + D-Glucose 6-phosphate (R00299, EC 2.7.1.2). Catalysed by glucokinase: CLD_2951.

Modules complete in this genome:
  dTDP-L-Rha biosynthesis, Glc-1P => dTDP-L-Rha (M00793)
